Csa20g048730 targets
Camelina sativa, PlantRegMap

Method: promoter motif matches that lie in conserved elements or pass the FunTFBS conservation filter

Targets with a functional binding site (FunTFBS) (1677):
Csa20g016010, Csa04g028490, Csa18g016270, Csa11g053510, Csa08g051850, Csa14g049260, Csa06g041420, Csa18g024340, Csa09g051600, Csa17g094090, Csa01g016970, Csa17g014310, Csa11g091060, Csa19g037980, Csa13g022900, Csa12g009610, Csa12g028060, Csa03g028370, Csa13g002730, Csa10g008710, Csa15g050030, Csa09g050060, Csa07g057070, Csa01g016640, Csa17g098670,
Csa04g049670, Csa05g044320, Csa11g050790, Csa07g038660, Csa09g050500, Csa05g003690, Csa04g062930, Csa08g052500, Csa17g006750, Csa13g041540, Csa10g021630, Csa12g057050, Csa16g050790, Csa12g022320, Csa16g007720, Csa09g084000, Csa13g050630, Csa18g032410, Csa19g058080, Csa16g014330, Csa05g002980, Csa10g030830, Csa11g094810, Csa12g008690, Csa14g043230,
Csa10g008330, Csa13g018300, Csa04g067880, Csa05g003860, Csa10g042630, Csa04g013840, Csa02g076690, Csa06g038550, Csa12g025610, Csa09g050030, HMA6, Csa02g075510, Csa17g027310, Csa11g015950, Csa10g021620, Csa17g022090, Csa13g015670, Csa12g068240, Csa03g006950, Csa13g004020, Csa05g021350, Csa02g065470, Csa06g030440, Csa11g014890, Csa07g001810,
Csa01g038430, Csa11g093850, Csa19g023880, Csa07g013610, Csa19g036400, Csa18g031760, Csa17g016950, Csa07g011490, Csa16g051090, Csa19g013310, Csa06g037860, Csa15g008640, Csa11g102510, Csa20g009620, Csa16g003570, Csa05g012640, Csa19g046610, Csa01g021190, Csa18g022810, Csa17g045900, Csa18g005510, Csa05g023100, Csa01g034870, Csa04g053050, Csa20g073310,
Csa11g023910, Csa03g011050, Csa13g028090, Csa19g026370, Csa03g059010, Csa11g069820, Csa14g014670, Csa18g003180, Csa09g071130, Csa19g013230, Csa15g056810, Csa01g012520, Csa07g053350, Csa09g087350, Csa11g005630, Csa18g034310, Csa17g013170, Csa02g064090, Csa03g004790, LSMT-L, Csa05g013990, Csa15g019480, Csa03g025580, Csa16g009550, Csa08g040300,
Csa15g079650, Csa17g034140, Csa13g014900, Csa11g020510, Csa14g039550, Csa11g071430, Csa10g028420, Csa19g028290, Csa11g024430, Csa20g067420, Csa02g037450, Csa14g037660, Csa12g003760, Csa04g046720, Csa01g008070, Csa19g027830, Csa04g038780, Csa11g091160, Csa04g054320, Csa13g015860, Csa09g094980, Csa06g054550, Csa19g015810, Csa16g052680, Csa04g011880,
Csa10g028120, Csa03g021750, Csa14g025790, Csa03g014640, Csa10g011420, Csa14g020550, Csa11g009570, Csa05g035470, Csa07g005460, Csa05g011410, Csa17g004170, Csa05g034500, Csa02g022930, Csa03g059140, Csa12g083780, Csa01g020090, Csa03g053490, Csa12g016120, Csa18g021320, Csa13g028690, Csa16g055130, Csa05g038170, Csa17g061080, Csa04g037620, Csa11g032670,
Csa05g038540, Csa15g026770, Csa15g077960, Csa12g046780, Csa14g064660, Csa02g006130, Csa20g024970, Csa05g003870, Csa18g025820, Csa11g092710, Csa04g002110, Csa02g044560, Csa10g009030, Csa08g052510, Csa12g030140, Csa14g007210, Csa14g015800, Csa18g041970, Csa05g095530, Csa08g002420, Csa08g028030, Csa12g037450, Csa01g015430, Csa01g012510, Csa14g067760,
Csa01g012160, Csa20g055510, Csa11g032580, Csa20g024430, Csa11g014640, Csa12g007570, Csa06g041160, Csa06g037530, Csa10g031880, Csa16g041740, Csa09g079540, Csa13g003700, Csa14g002830, Csa04g064880, Csa19g013300, Csa11g029700, Csa18g025100, Csa15g003580, Csa13g022910, Csa13g053870, Csa18g032530, Csa01g030490, Csa20g025500, Csa09g087600, Csa20g002880,
Csa09g075240, Csa10g031930, Csa13g021480, Csa16g001820, Csa03g011860, Csa06g038230, Csa09g050300, Csa03g055470, Csa10g024980, Csa03g015380, Csa19g005850, Csa03g059490, Csa12g049730, Csa01g041540, Csa19g018710, Csa11g083210, Csa07g052540, Csa02g016100, Csa17g014780, Csa07g001460, Csa07g062220, Csa16g028010, Csa08g005520, Csa11g099170, Csa03g048600,
Csa03g038780, Csa10g002800, Csa04g053820, Csa08g006880, Csa13g053910, Csa12g007350, Csa12g017410, Csa03g030810, Csa10g012730, Csa17g024480, Csa13g009280, Csa07g038180, Csa02g033670, Csa02g065060, Csa17g006740, Csa11g085750, Csa19g013600, Csa18g021140, Csa19g054290, Csa04g053060, Csa12g043050, Csa10g016400, Csa15g008650, Csa03g024370, Csa07g063750,
Csa18g031400, Csa05g081650, Csa14g021710, Csa06g001490, Csa04g011960, Csa16g018810, Csa15g076430, Csa20g015860, Csa18g005850, Csa01g005570, Csa19g015580, Csa06g053920, Csa10g018790, Csa13g041480, Csa01g031150, Csa18g040240, Csa02g072650, Csa00609s010, Csa04g066550, Csa11g006940, Csa07g046640, Csa01g021730, Csa13g009930, Csa07g011820, Csa02g034880,
Csa20g015870, Csa16g006650, Csa09g059010, Csa06g031290, Csa00666s050, Csa14g004270, Csa18g042400, Csa20g041070, Csa08g006970, Csa07g060110, Csa07g049800, Csa02g058220, Csa02g067530, Csa07g061330, Csa04g040250, Csa15g060810, Csa19g008560, Csa16g044780, Csa03g005620, Csa02g059260, Csa16g047140, Csa14g065060, Csa03g062950, Csa01g036670, Csa10g017820,
Csa19g021960, Csa10g051820, Csa14g004780, Csa01g030970, Csa10g008700, Csa09g009870, Csa15g052690, Csa08g014520, Csa15g030900, Csa09g058740, Csa13g002760, Csa17g021430, Csa12g079870, Csa01g003450, Csa08g014810, Csa14g006160, Csa19g005900, Csa13g017260, Csa05g028050, Csa04g036820, Csa16g027540, Csa06g019600, Csa01g041690, Csa11g102600, Csa09g051470,
Csa07g058160, Csa08g052890, Csa05g009330, Csa11g093110, Csa17g073240, Csa16g044770, Csa11g030690, Csa17g043650, Csa02g004730, Csa08g023090, Csa08g055230, Csa09g020030, Csa09g042620, Csa12g069690, Csa09g095320, Csa18g023450, Csa12g010280, Csa13g006420, Csa20g070160, Csa06g009630, Csa07g013490, Csa10g017920, Csa10g008720, Csa12g069770, Csa19g036010,
Csa13g020140, Csa08g011600, Csa13g008290, Csa01g017790, Csa19g058150, Csa13g055890, Csa12g009870, Csa09g007280, Csa11g015120, Csa16g018930, Csa01g003140, Csa05g076250, Csa14g065030, Csa11g055590, Csa01g036660, Csa18g031420, Csa20g012560, Csa18g031170, Csa04g066560, Csa11g030730, Csa20g016740, Csa03g027560, Csa13g047490, Csa18g033220, Csa12g026450,
Csa09g086090, Csa18g031320, Csa12g082090, Csa03g014590, Csa20g008190, Csa03g036270, Csa11g030590, Csa02g073780, Csa14g023910, Csa17g010560, Csa15g016630, Csa05g044650, Csa14g024030, Csa01g002000, Csa13g013460, Csa02g074560, Csa19g058000, Csa08g017860, Csa16g042560, Csa13g055340, Csa15g024710, Csa09g001140, Csa15g012540, Csa14g064390, Csa01g004870,
Csa19g010620, Csa07g063690, Csa03g015540, Csa15g023830, Csa01g042560, Csa16g047350, Csa18g016050, Csa07g052120, Csa14g006420, Csa06g047780, Csa11g089690, Csa04g011000, Csa18g021920, Csa11g088570, Csa15g001610, Csa15g005810, Csa14g060400, Csa08g061780, Csa01g032490, Csa02g069890, Csa07g059560, Csa07g051840, Csa02g057890, Csa10g002100, Csa02g070100,
Csa05g013000, Csa20g037600, Csa20g024370, Csa11g101250, Csa14g032720, Csa18g034970, Csa17g003760, Csa11g088830, Csa19g012200, Csa15g010770, Csa11g009580, Csa14g017000, Csa18g033470, Csa13g052720, Csa03g026800, Csa20g048800, Csa13g002690, Csa12g061730, Csa04g050750, Csa17g084460, Csa05g083140, Csa18g036770, Csa16g039690, Csa17g007170, Csa07g023520,
Csa03g051320, Csa04g002390, Csa03g013250, Csa05g009880, Csa05g017810, Csa04g057710, Csa20g017360, Csa14g017970, Csa06g026100, Csa17g039560, Csa02g047610, Csa16g016720, Csa13g007520, Csa05g003360, Csa14g046920, Csa14g060190, Csa14g049780, Csa10g045370, Csa02g017530, Csa14g030850, Csa08g053810, Csa01g020790, Csa12g049690, Csa19g011020, Csa15g055360,
Csa11g018790, Csa18g030570, Csa14g012150, Csa02g073260, Csa03g021220, Csa11g028520, Csa01g043840, Csa06g050520, Csa08g061100, Csa05g041920, Csa04g049680, Csa16g009290, Csa20g006750, Csa16g041730, Csa14g002900, Csa10g044980, Csa12g042810, Csa04g042920, Csa12g046790, Csa10g021530, Csa11g014870, Csa10g016370, Csa05g050830, Csa02g062810, Csa14g027850,
Csa01g035880, Csa18g008310, Csa01g010210, Csa16g037820, Csa19g040020, Csa13g007950, Csa14g018120, Csa09g074060, Csa07g012530, Csa16g045090, Csa12g042460, Csa18g023440, Csa02g043150, Csa20g076070, Csa03g027570, Csa14g039540, Csa20g032820, Csa15g009050, Csa20g010370, Csa05g021390, Csa20g033090, Csa05g006500, Csa11g091710, Csa02g054560, Csa10g008550,
Csa14g032050, Csa10g028440, Csa13g030410, Csa02g011170, Csa14g013670, Csa10g007280, Csa04g038080, Csa11g097200, Csa18g034180, Csa08g053820, Csa01g025370, Csa14g010560, Csa02g065480, Csa18g030160, Csa04g003030, Csa09g061080, Csa11g101540, Csa03g031610, Csa07g013500, Csa17g069250, Csa07g016620, Csa13g053080, Csa02g072500, Csa13g034980, Csa11g084230,
Csa02g037990, Csa01g022090, Csa12g029880, Csa11g008700, Csa20g009760, Csa15g010220, Csa18g028300, Csa17g094260, Csa05g013530, Csa19g056390, Csa03g006630, Csa09g059290, Csa02g044800, NATA1, Csa11g071700, Csa13g007180, Csa15g034730, Csa07g050970, Csa12g060020, Csa16g029100, Csa15g005600, Csa06g043230, Csa02g066960, Csa05g062160, Csa14g059820,
Csa06g051380, Csa12g026090, Csa06g053250, Csa05g012780, Csa03g031880, Csa09g071710, Csa08g039130, Csa13g055270, Csa02g074150, Csa06g027250, Csa19g058330, Csa13g018930, Csa11g013690, Csa02g035350, Csa18g028580, Csa14g057280, Csa16g047230, Csa04g062890, Csa19g006350, Csa03g016490, Csa08g052930, Csa15g071780, Csa15g010720, Csa00595s030, Csa01g020850,
Csa17g053050, Csa11g059770, Csa12g040620, Csa02g044890, Csa11g088450, Csa06g049110, Csa09g009020, Csa17g001720, Csa01g022770, Csa14g020660, Csa01g002920, Csa02g064620, Csa08g037360, Csa11g090460, Csa08g049210, Csa02g032220, Csa16g001830, Csa04g035930, Csa18g037000, Csa16g043760, Csa20g033040, Csa20g033030, Csa06g052310, Csa16g030410, Csa08g055090,
Csa02g013180, Csa16g016980, Csa07g048460, Csa01g030660, Csa11g091910, Csa03g018110, Csa16g046550, CLPR4, Csa03g011850, Csa06g050530, Csa04g002140, Csa13g009940, Csa15g019500, Csa11g017880, Csa08g009770, Csa09g002900, Csa07g058420, Csa14g069150, Csa05g052450, Csa01g007960, Csa12g036300, Csa07g038470, Csa15g072530, Csa17g020090, Csa10g020890,
Csa13g028010, Csa08g052940, Csa20g008250, Csa11g100410, Csa07g007860, Csa20g021940, Csa10g044680, Csa08g032150, Csa15g072520, Csa15g077990, Csa01g027400, Csa10g020010, Csa02g062820, Csa08g042830, Csa05g030470, Csa18g003660, Csa15g006220, Csa06g043120, Csa02g062100, Csa12g033930, Csa11g059760, Csa07g012640, Csa04g062860, Csa20g057540, Csa17g034250,
Csa05g001760, Csa17g028470, Csa03g031100, Csa03g024400, Csa09g067450, Csa05g002130, Csa19g022890, Csa05g014260, Csa03g051550, Csa04g040720, Csa09g048540, Csa03g016840, Csa10g007240, Csa11g102780, Csa03g061060, Csa14g055450, Csa09g050050, Csa02g011070, Csa01g010230, Csa08g061790, Csa11g094300, Csa01g010130, Csa10g024970, Csa19g036420, Csa02g046510,
Csa11g081170, Csa04g049750, Csa04g064910, Csa17g040790, Csa10g008150, Csa03g004190, Csa11g030680, Csa20g081430, Csa11g059350, Csa12g009420, Csa13g008030, Csa05g034140, Csa07g062630, Csa12g042410, Csa11g004980, Csa08g009760, Csa13g007680, Csa14g029190, Csa12g025000, Csa03g061710, Csa07g011970, Csa04g053630, Csa14g049570, Csa15g026450, Csa15g010800,
Csa03g017380, Csa06g038880, Csa18g021930, Csa17g016230, Csa11g066760, Csa17g039570, Csa12g051210, Csa11g019540, Csa15g027730, Csa19g005350, Csa16g051030, Csa01g036760, Csa06g043580, Csa10g042480, Csa10g007860, Csa04g008430, Csa07g065670, Csa11g028230, Csa13g022680, Csa16g001750, Csa06g016810, Csa19g014110, Csa08g044540, Csa09g059280, Csa19g031360,
Csa13g002720, Csa14g039280, Csa16g039570, Csa08g034500, Csa07g053100, Csa20g046240, Csa06g029070, Csa09g092260, Csa05g038530, Csa16g052010, Csa04g030920, Csa03g023300, Csa01g010560, Csa11g103740, Csa09g074050, Csa05g032100, Csa10g049110, Csa15g003570, Csa11g085280, Csa17g092110, Csa08g014870, Csa06g048990, Csa17g012650, Csa03g053790, Csa15g010840,
Csa18g027120, Csa06g031480, Csa02g020490, Csa19g043600, Csa03g007270, Csa01g016630, Csa11g049660, Csa18g021950, Csa06g030220, Csa01g030650, Csa08g059290, Csa19g036820, Csa09g081490, Csa16g036160, Csa08g060460, Csa12g026210, Csa13g017670, Csa20g079520, Csa03g037530, Csa06g029090, Csa13g024990, Csa07g008870, Csa12g043040, Csa17g011840, Csa13g002140,
Csa10g011510, Csa01g008740, Csa20g001780, Csa12g030420, Csa04g034430, Csa06g039880, Csa18g039940, Csa20g018370, Csa07g033520, Csa09g052970, Csa15g078010, Csa11g073980, Csa10g010760, Csa08g009540, Csa20g024670, Csa07g060070, Csa07g033120, Csa17g019130, Csa05g032110, Csa08g062990, Csa02g008000, Csa04g050240, Csa01g030480, Csa14g038770, Csa08g058800,
Csa03g053860, Csa17g043600, Csa01g030390, Csa14g034070, Csa20g008140, Csa08g002960, Csa18g037830, Csa14g014910, Csa10g012120, Csa11g004290, Csa14g018260, Csa11g026160, Csa03g018410, Csa02g026590, Csa19g014790, Csa01g036360, Csa05g002430, Csa16g032030, Csa13g021190, Csa13g029090, Csa14g004720, Csa20g028470, Csa03g031020, Csa02g068610, Csa16g007230,
Csa03g020290, Csa17g055620, Csa05g018470, Csa03g037170, Csa04g041870, Csa04g061690, Csa05g057050, Csa10g016680, Csa13g041610, Csa20g005110, Csa15g071510, Csa08g054540, Csa15g010100, Csa12g003770, Csa03g002800, Csa03g022410, Csa11g098700, Csa10g008880, Csa03g014110, Csa08g013760, Csa02g068520, Csa04g062920, Csa17g008180, Csa01g010450, Csa15g018770,
Csa14g030860, Csa12g008310, Csa13g011270, Csa05g005540, Csa06g029680, Csa01g034490, Csa16g018280, Csa09g093300, Csa04g042980, Csa05g068600, Csa07g060660, Csa11g004200, Csa11g100420, Csa17g006780, Csa16g045080, Csa15g031660, Csa11g062870, Csa07g039270, Csa08g002620, Csa12g042340, Csa09g084340, Csa14g024010, Csa16g012130, Csa11g018010, Csa05g007570,
Csa19g028800, Csa14g009170, Csa15g006130, Csa06g022220, Csa13g052980, Csa15g009510, Csa20g016730, Csa01g044950, Csa14g038890, Csa10g047400, Csa20g005250, Csa08g011120, Csa14g032520, Csa05g053560, Csa04g057720, Csa10g008630, Csa04g063330, Csa11g090740, Csa02g068370, Csa09g095270, Csa11g046620, Csa07g062640, Csa03g053800, Csa04g051370, Csa15g077950,
Csa16g014180, Csa16g007200, Csa14g023730, Csa02g072070, Csa11g092760, Csa19g004960, Csa17g001360, Csa06g026470, Csa10g033050, Csa03g002820, Csa17g031100, Csa15g051590, Csa20g071410, RH20, Csa08g017620, Csa17g098680, Csa05g017290, Csa05g034380, Csa12g025490, Csa06g019550, Csa16g050750, Csa14g034330, Csa18g034730, Csa11g102800, Csa20g038180,
Csa09g059020, Csa13g015600, Csa14g023540, Csa10g009400, Csa18g028820, Csa15g002340, Csa07g040430, Csa16g055670, Csa03g020170, Csa11g058970, Csa07g050480, Csa02g024610, Csa05g075210, Csa05g079860, Csa16g038970, Csa03g010230, Csa11g073820, Csa07g004460, Csa01g024690, Csa03g046770, Csa17g067000, Csa19g036300, Csa11g001780, Csa13g002710, Csa17g090000,
Csa12g045500, Csa07g051830, Csa20g006800, Csa15g027740, Csa11g076990, Csa20g060900, Csa13g055470, Csa18g022560, Csa17g047370, Csa19g040720, Csa17g090550, Csa11g028110, Csa11g100300, Csa10g017210, Csa12g007340, Csa11g082610, Csa11g075860, Csa11g041240, Csa01g032630, Csa19g015470, Csa17g017330, Csa17g094560, Csa18g020350, Csa02g029640, Csa20g020890,
Csa03g062430, Csa17g012260, Csa08g058810, Csa13g013470, Csa05g014690, Csa02g062850, Csa20g026950, Csa18g034340, Csa13g019030, Csa16g001740, Csa08g054170, Csa19g010750, Csa15g018080, Csa06g026600, Csa02g055830, Csa15g010600, Csa08g049010, Csa09g061810, Csa14g060180, Csa10g045450, Csa02g067940, Csa07g002480, Csa07g060150, Csa07g046700, Csa20g033020,
Csa12g074490, Csa09g068920, Csa14g014000, Csa19g040950, Csa11g021060, Csa09g080330, Csa01g016420, Csa12g025460, Csa03g020060, Csa04g068150, Csa11g023380, Csa11g064850, Csa11g088990, Csa19g056430, Csa14g045530, Csa09g069270, Csa06g052460, Csa02g072080, Csa03g013660, Csa04g051190, Csa11g102290, Csa17g026010, Csa17g078690, Csa07g035760, Csa11g005580,
Csa12g077460, Csa02g024560, Csa17g097110, Csa12g016640, COPT3, Csa05g020930, Csa02g071240, Csa19g013560, Csa15g076840, Csa08g054140, Csa08g007560, Csa11g093570, Csa11g075930, Csa04g013850, Csa07g001800, Csa14g036250, Csa10g013010, Csa15g044400, Csa01g041550, Csa16g017700, Csa16g043500, Csa04g053250, Csa15g077940, Csa07g034450, Csa14g004690,
Csa20g026960, Csa13g025050, Csa04g042420, Csa18g031390, Csa14g025410, Csa01g003460, Csa15g015210, Csa13g006980, Csa05g017340, Csa10g008230, Csa12g022640, Csa11g005410, Csa17g012670, Csa05g078390, Csa01g004930, Csa06g035410, Csa05g085910, Csa20g048830, Csa03g053590, Csa06g021660, Csa01g001470, Csa09g007170, Csa10g030900, Csa09g072590, Csa09g045230,
Csa02g072390, Csa09g007030, Csa02g073000, Csa10g039900, Csa12g061720, Csa00519s060, Csa15g063200, Csa03g015750, Csa02g032380, Csa12g009580, Csa16g015320, Csa14g043180, Csa03g018050, Csa20g017370, Csa04g063340, Csa06g026200, Csa14g007870, Csa11g020690, Csa18g005330, Csa19g026230, Csa18g039960, Csa12g081550, Csa11g066380, Csa01g012540, Csa06g033220,
Csa17g094490, Csa19g058480, Csa19g015170, Csa15g078020, Csa03g018910, Csa15g018430, Csa08g049800, Csa12g016770, Csa13g020050, Csa20g067100, Csa16g015110, Csa17g043100, Csa15g008950, Csa00558s020, Csa19g011210, Csa07g037220, Csa17g034850, Csa20g018630, Csa02g057280, Csa13g007660, Csa05g013550, Csa17g078700, Csa17g019920, Csa01g005380, Csa10g046660,
Csa13g008110, Csa11g067980, Csa05g001770, Csa11g104840, Csa16g034730, Csa06g053910, Csa06g027380, Csa07g002670, Csa10g004410, Csa13g012150, Csa12g040570, Csa01g010900, Csa04g043570, Csa14g042110, Csa04g052500, Csa13g027460, Csa18g021160, Csa14g023340, Csa11g005640, Csa08g049780, Csa03g001290, Csa20g079510, Csa02g024880, Csa20g005350, Csa01g008320,
Csa13g024620, Csa09g097010, Csa13g017810, Csa15g003750, Csa02g026430, Csa17g051580, Csa14g017950, Csa14g055800, Csa03g002500, Csa14g032440, Csa08g061710, Csa11g041250, Csa03g033410, Csa08g017590, Csa14g018910, Csa02g064610, Csa14g042850, Csa09g068260, Csa02g073040, Csa19g007290, Csa07g023830, Csa14g036570, Csa08g005250, Csa20g076140, Csa04g068100,
Csa17g090150, Csa11g102370, Csa19g006050, Csa01g039950, Csa06g025830, Csa17g011860, Csa13g048480, Csa08g015140, Csa16g047690, Csa09g087340, Csa09g084350, Csa09g087670, Csa14g033970, Csa17g026390, Csa04g065060, Csa07g010810, Csa02g075530, Csa03g061770, Csa17g092610, Csa18g034000, Csa03g032130, Csa14g009890, Csa12g017910, Csa17g051740, Csa04g065810,
Csa08g008650, Csa19g010940, Csa15g031190, Csa18g031630, Csa05g095930, Csa05g079490, Csa19g036510, Csa13g002740, Csa11g102700, Csa09g097080, Csa20g001120, Csa03g018610, Csa17g020370, Csa15g005010, Csa11g032620, Csa15g053010, Csa12g038910, Csa18g038820, Csa14g009870, Csa09g091940, Csa07g060700, Csa06g024980, Csa03g036740, Csa11g102310, Csa11g016220,
Csa01g025660, Csa11g019190, Csa10g013410, Csa11g082620, Csa01g043850, Csa09g009130, Csa02g032010, Csa11g037000, Csa06g043590, Csa13g054490, Csa06g030840, Csa10g004550, Csa00555s080, Csa19g035690, Csa20g015560, Csa19g027500, Csa13g017650, Csa16g008340, Csa11g009730, Csa14g013480, Csa17g088380, Csa18g010760, Csa13g019070, Csa15g024230, Csa11g006320,
Csa11g089450, Csa15g080950, Csa17g025310, Csa12g010150, Csa16g025300, Csa06g027910, Csa19g029200, Csa15g024880, Csa08g060570, Csa01g016550, Csa17g015270, Csa17g080590, Csa04g049140, Csa17g094500, Csa07g064130, Csa11g019180, Csa10g033060, Csa07g033250, Csa11g004530, Csa20g071400, Csa10g012720, Csa04g024250, Csa01g019600, Csa06g007250, Csa04g043100,
Csa20g029020, Csa12g034310, Csa05g003200, Csa18g025090, Csa09g093290, Csa13g011520, Csa03g029300, Csa10g019470, Csa16g037710, Csa16g027980, Csa02g075770, Csa11g001010, Csa10g024900, Csa17g031090, Csa03g037180, Csa15g032030, Csa11g023700, Csa04g020070, Csa19g005360, Csa18g031190, Csa11g043050, Csa09g078020, Csa11g016640, Csa03g038240, Csa04g033980,
Csa03g023170, Csa03g022090, Csa06g002110, Csa19g007010, Csa04g062010, Csa17g003730, Csa15g013970, Csa10g038580, Csa17g026360, Csa06g001010, Csa16g022960, Csa04g044730, Csa11g026450, Csa19g010670, Csa14g006880, Csa09g062060, Csa10g015510, Csa09g052300, Csa07g037300, Csa14g017020, Csa05g034190, Csa17g007610, Csa20g057450, Csa07g033830, Csa16g002270,
Csa17g002240, Csa17g026400, Csa01g032740, Csa14g004680, Csa12g029400, Csa19g012830, Csa16g046530, Csa13g002750, Csa02g047670, Csa03g036550, Csa11g082640, Csa10g011180, Csa17g071620, Csa07g061470, Csa09g095110, Csa11g087640, Csa08g008730, Csa12g011470, Csa01g035350, Csa10g015010, Csa09g037100, Csa06g052340, Csa07g052780, Csa01g019540, Csa02g037210,
Csa15g009850, Csa12g023300, Csa08g031070, Csa12g018050, Csa16g017680, Csa08g042840, Csa03g016070, Csa06g006090, Csa04g043330, SWI1, Csa14g015230, Csa03g059170, Csa17g010240, Csa09g052990, Csa05g001080, Csa07g048450, Csa10g028490, Csa13g013530, Csa03g011400, Csa18g032910, Csa15g071930, Csa10g042720, Csa19g010760, Csa14g001160, Csa01g008940,
Csa20g006920, Csa02g058410, Csa07g048440, Csa05g014120, Csa20g035910, Csa12g003890, Csa11g016680, Csa01g020660, Csa12g045540, Csa15g018340, Csa06g020320, Csa18g030640, Csa05g003050, Csa05g014420, Csa16g008750, Csa06g037520, Csa10g009410, Csa09g074070, Csa03g026530, Csa16g050120, Csa20g010360, Csa19g018530, Csa17g001270, Csa17g042180, Csa14g001230,
Csa20g008330, Csa03g055100, Csa20g018440, Csa01g024640, Csa11g009540, Csa16g011970, Csa13g006920, Csa07g052340, Csa19g013120, Csa18g037010, Csa07g011190, Csa03g034270, Csa16g043490, Csa04g018600, Csa01g008820, Csa04g059360, Csa11g041260, Csa09g040880, Csa02g075540, Csa19g029320, Csa14g036780, Csa01g016960, Csa18g012540, Csa13g047850, Csa19g043280,
Csa11g053850, Csa13g031340, Csa03g013260, Csa14g004540, Csa06g051920, Csa15g024870, Csa01g029620, Csa12g081190, Csa10g011680, Csa00615s020, Csa01g001570, Csa18g022070, Csa05g092300, Csa05g093600, Csa05g085180, Csa08g058900, Csa08g002970, Csa16g015220, Csa10g030820, Csa05g002530, Csa03g014480, Csa09g075440, Csa05g014850, Csa01g024380, Csa03g016500,
Csa03g033690, Csa02g062580, Csa16g002470, Csa14g004730, Csa13g014640, Csa04g049060, Csa15g005500, Csa20g031750, Csa05g085740, Csa11g065600, Csa14g008980, Csa10g042460, Csa03g053500, Csa18g039380, Csa20g040820, Csa08g010810, Csa14g005380, Csa11g018390, Csa16g002940, Csa01g011010, Csa03g019810, Csa05g083390, Csa11g032650, Csa02g020380, Csa07g039050,
Csa20g016020, Csa05g046210, Csa14g023880, Csa15g002470, Csa01g027410, Csa13g027380, Csa11g081190, Csa15g056900, Csa08g013750, Csa11g091900, Csa20g056090, Csa01g002540, Csa17g053060, Csa13g002700, Csa14g055090, Csa04g041210, Csa16g041670, Csa07g050230, Csa08g058490, Csa07g064280, Csa19g033310, Csa03g004730, Csa01g017460, Csa05g095630, Csa17g091750,
Csa07g010560, Csa20g037780, Csa08g055030, Csa02g073540, Csa13g008330, Csa10g021470, Csa09g040950, Csa13g006170, Csa12g004660, Csa09g093230, Csa19g016270, Csa14g042840, Csa07g038670, Csa19g027730, Csa03g059570, Csa08g044050, Csa07g012550, Csa16g005700, Csa03g013340, Csa09g080320, Csa03g031000, Csa11g043220, Csa10g002970, Csa13g007690, Csa14g020400,
Csa15g076420, Csa09g056820, Csa10g050200, Csa09g083900, Csa17g017080, Csa17g080580, Csa07g006900, Csa09g095260, Csa01g041960, Csa05g016660, Csa18g029810, Csa15g018420, Csa04g041250, Csa03g004740, Csa08g050560, Csa20g006950, Csa15g063190, Csa15g008960, Csa10g003510, Csa10g025020, Csa02g059020, Csa03g034720, Csa04g053230, Csa11g026270, Csa05g095410,
Csa13g025150, Csa15g014810, Csa11g003940, Csa13g009840, Csa18g031690, Csa16g041360, Csa06g050510, Csa09g002830, Csa16g050640, Csa06g038310, Csa05g018540, Csa04g044600, Csa11g077180, Csa04g063450, Csa05g002970, Csa03g032390, Csa04g063440, Csa04g050760, Csa03g061330, Csa05g015480, Csa04g035440, Csa04g061940, Csa19g020720, Csa12g016210, Csa13g007190,
Csa08g040330, Csa11g008930, Csa01g008060, Csa17g097140, Csa13g024890, Csa16g018130, Csa15g015960, Csa18g012660, Csa10g009660, Csa20g039570, Csa09g080260, Csa14g032220, Csa05g048410, Csa15g041770, Csa09g091780, Csa12g012970, Csa16g014310, Csa12g028180, Csa01g032310, Csa07g037480, Csa17g051550, Csa02g004690, Csa19g001300, Csa17g094050, Csa11g085740,
Csa07g002260, Csa08g063520, Csa19g057980, Csa04g012400, Csa11g093580, Csa15g074340, Csa17g030460, Csa15g019470, Csa01g020390, Csa20g038990, Csa06g048300, Csa15g076340, Csa20g079530, Csa08g001060, Csa01g005830, Csa07g061460, Csa09g051940, Csa04g038880, Csa11g008640, Csa17g009250, Csa03g024410, Csa19g020730, Csa09g086560, Csa08g050540, Csa15g018970,
Csa14g030560, Csa16g042310
